Organism: Mus musculus
Source: Rat Genome Database disease ontology annotations
Evidence codes: ISO sequence orthology

Genes annotated directly (1):
- Tuba4a (tubulin, alpha 4A): ISO from ClinVar; ISO from OMIM

Disease: Spastic ataxia 11, autosomal dominant
A progressive neurologic disorder characterized by gait disturbances due to ataxia and spasticity of the lower limbs, caused by heterozygous mutation in the TUBA4A gene on chromosome 2q35.
Identifier: DOID:9009349
Synonyms: SPAX11
Parent terms: is a spastic ataxia
